Protein processing in endoplasmic reticulum - Streptomyces lavendulae subsp. lavendulae
KEGG pathway slx04141
Organism: Streptomyces lavendulae subsp. lavendulae (Prokaryotes > Bacteria > Actinomycetota > Streptomyces)
Derived from the reference map by orthology, which does not show that the pathway is active here.
Class: Genetic Information Processing > Folding, sorting and degradation

[Genes]
ftsH2 (SLAV_20070): ATP-dependent zinc metalloprotease FtsH [K13525]
ftsH4 (SLAV_32540): ATP-dependent zinc metalloprotease FtsH 1 [K13525]
htpG1 (SLAV_18910): Chaperone protein HtpG [K04079]
htpG2 (SLAV_37970): Chaperone protein HtpG [K04079]
SLAV_01255: 18 kDa heat shock protein [K13993]
hspA (SLAV_38250): Spore protein SP21 [K13993]
